Organism: Botrytis cinerea B05.10. Proteins placed by automatic annotation (unreviewed entries).

Sub-pathway: dehydro-D-arabinono-1,4-lactone from D-arabinose
Step 2 of 2: D-arabinono-1,4-lactone oxidase (EC 1.1.3.37). Genes: Bcalo1 (BCIN_09g06500, A0A384JTG6)
  D-arabinono-1,4-lactone + O2 = dehydro-D-arabinono-1,4-lactone + H2O2 + H(+) [RHEA:23756]

Pathway: D-erythroascorbate biosynthesis (cofactor biosynthesis) in Botrytis cinerea B05.10.
